Pathway: Cobalamin transport and metabolism - Pseudomonas eucalypticola
KEGG pathway pez04980
Organism: Pseudomonas eucalypticola (Prokaryotes > Bacteria > other Gammaproteobacteria > Pseudomonas)
The steps and any description are KEGG's general ones. This genome's genes are matched to them by orthology.
Class: Organismal Systems > Digestive system

Interactions and regulation (reference wiring, genes placed by orthology)
- HWQ56_23935 [MMAB] activates Cob(II)alamin by binding.

Genes
- HWQ56_23935: cob(I)yrinic acid a,c-diamide adenosyltransferase [K00798; EC 2.5.1.17]
- metH (HWQ56_17930): methionine synthase [K00548; EC 2.1.1.13]
